Pentose phosphate pathway - Bradyrhizobium sp. BTAi1
KEGG pathway bbt00030
Organism: Bradyrhizobium sp. BTAi1 (Prokaryotes > Bacteria > Alphaproteobacteria > Bradyrhizobium)
Projected from a reference pathway through KEGG orthologs, so not all of it need apply to this organism.
Class: Metabolism > Carbohydrate metabolism

The pentose phosphate pathway is a process of glucose turnover that produces NADPH as reducing equivalents and pentoses as essential parts of nucleotides. There are two different phases in the pathway. One is irreversible oxidative phase in which glucose-6P is converted to ribulose-5P by oxidative decarboxylation, and NADPH is generated. The other is reversible non-oxidative phase in which phosphorylated sugars are interconverted to generate xylulose-5P, ribulose-5P, and ribose-5P. Phosphoribosyl pyrophosphate (PRPP) formed from ribose-5P is an activated compound used in the biosynthesis of histidine and purine/pyrimidine nucleotides. This pathway map also shows the Entner-Doudoroff pathway where 6-P-gluconate is dehydrated and then cleaved into pyruvate and glyceraldehyde-3P.

Pentose phosphate pathway (Pentose phosphate cycle) (module M00004, complete in this genome):
1. beta-D-Glucose 6-phosphate => D-Glucono-1,5-lactone 6-phosphate. beta-D-Glucose 6-phosphate + NADP+ <=> D-Glucono-1,5-lactone 6-phosphate + NADPH + H+ (R02736, EC 1.1.1.363, 1.1.1.49). Catalysed by glucose-6-phosphate 1-dehydrogenase: zwf (BBta_p0094), zwf (BBta_6317). Alternatively: beta-D-Glucose 6-phosphate + NAD+ <=> D-Glucono-1,5-lactone 6-phosphate + NADH + H+ (R10907, EC 1.1.1.363). Catalysed by glucose-6-phosphate 1-dehydrogenase: zwf.
2. D-Glucono-1,5-lactone 6-phosphate => 6-Phospho-D-gluconate. D-Glucono-1,5-lactone 6-phosphate + H2O <=> 6-Phospho-D-gluconate (R02035, EC 3.1.1.31). Catalysed by 6-phosphogluconolactonase: BBta_6318; 6-phosphogluconolactonase: BBta_6297.
3. 6-Phospho-D-gluconate => D-Ribulose 5-phosphate. 6-Phospho-D-gluconate + NADP+ <=> D-Ribulose 5-phosphate + CO2 + NADPH + H+ (R01528, EC 1.1.1.44). Catalysed by 6-phosphogluconate dehydrogenase: BBta_p0095, BBta_6316. Alternatively: 6-Phospho-D-gluconate + NAD+ <=> D-Ribulose 5-phosphate + CO2 + NADH + H+ (R10221, EC 1.1.1.343). Catalysed by 6-phosphogluconate dehydrogenase: BBta_p0095, BBta_6316.
4. D-Ribulose 5-phosphate <=> D-Xylulose 5-phosphate (R01529, EC 5.1.3.1). Catalysed by ribulose-phosphate 3-epimerase: rpe (BBta_5332), rpe (BBta_0454).
5. From the product of step 3: D-Ribulose 5-phosphate <=> D-Ribose 5-phosphate. D-Ribose 5-phosphate <=> D-Ribulose 5-phosphate (R01056, EC 5.3.1.6). Catalysed by ribose 5-phosphate isomerase A: rpiA (BBta_3483).
6. D-Ribose 5-phosphate + D-Xylulose 5-phosphate <=> Sedoheptulose 7-phosphate + D-Glyceraldehyde 3-phosphate. Sedoheptulose 7-phosphate + D-Glyceraldehyde 3-phosphate <=> D-Ribose 5-phosphate + D-Xylulose 5-phosphate (R01641, EC 2.2.1.1). Catalysed by transketolase: cbbT (BBta_6923), cbbT (BBta_6399), BBta_5636, BBta_5637, BBta_3268, BBta_3269, cbbT (BBta_0447).
7. Sedoheptulose 7-phosphate + D-Glyceraldehyde 3-phosphate <=> D-Erythrose 4-phosphate + D-Fructose 6-phosphate (R08575, EC 2.2.1.2). Catalysed by transaldolase: BBta_p0088; transaldolase / glucose-6-phosphate isomerase: BBta_6315.
8. D-Erythrose 4-phosphate + D-Xylulose 5-phosphate <=> D-Fructose 6-phosphate + D-Glyceraldehyde 3-phosphate. D-Fructose 6-phosphate + D-Glyceraldehyde 3-phosphate <=> D-Erythrose 4-phosphate + D-Xylulose 5-phosphate (R01067, EC 2.2.1.1). Catalysed by transketolase: cbbT, BBta_5636, BBta_5637, BBta_3268, BBta_3269.
9. D-Fructose 6-phosphate <=> alpha-D-Glucose 6-phosphate. alpha-D-Glucose 6-phosphate <=> D-Fructose 6-phosphate (R13199, EC 5.3.1.9). Catalysed by transaldolase / glucose-6-phosphate isomerase: BBta_6315.
10. alpha-D-Glucose 6-phosphate <=> beta-D-Glucose 6-phosphate (R02739, EC 5.3.1.9). Catalysed by transaldolase / glucose-6-phosphate isomerase: BBta_6315.

Formaldehyde assimilation, ribulose monophosphate pathway (module M00345, partly present):
1. D-Ribulose 5-phosphate + Formaldehyde <=> D-arabino-Hex-3-ulose 6-phosphate. Reaction R05338. No gene is listed for this step.
2. D-arabino-Hex-3-ulose 6-phosphate <=> D-Fructose 6-phosphate. Reaction R05339. No gene is listed for this step.
3. D-Fructose 6-phosphate => D-Fructose 1,6-bisphosphate. ATP + D-Fructose 6-phosphate <=> ADP + D-Fructose 1,6-bisphosphate (R00756, EC 2.7.1.11). Catalysed by 6-phosphofructokinase 2: BBta_6479.
4. D-Fructose 1,6-bisphosphate <=> D-Glyceraldehyde 3-phosphate. D-Fructose 1,6-bisphosphate <=> Glycerone phosphate + D-Glyceraldehyde 3-phosphate (R01068, EC 4.1.2.13). Catalysed by fructose-bisphosphate aldolase, class I: BBta_6929; fructose-bisphosphate aldolase, class II: cbbA (BBta_0450), BBta_0455, cbbA (BBta_6398), cbbA (BBta_6928).

Further reactions:
  2-Dehydro-3-deoxy-6-phospho-D-gluconate <=> D-Glyceraldehyde 3-phosphate + Pyruvate (R05605, EC 4.1.2.14). Catalysed by 2-dehydro-3-deoxyphosphogluconate aldolase / (4S)-4-hydroxy-2-oxoglutarate aldolase: eda (BBta_2126).
  D-Ribose 5-phosphate <=> 5-Phospho-alpha-D-ribose 1-diphosphate. ATP + D-Ribose 5-phosphate <=> AMP + 5-Phospho-alpha-D-ribose 1-diphosphate (R01049, EC 2.7.6.1). Catalysed by ribose-phosphate pyrophosphokinase: prs (BBta_1761).
  2-Dehydro-3-deoxy-D-gluconate => 2-Dehydro-3-deoxy-6-phospho-D-gluconate. ATP + 2-Dehydro-3-deoxy-D-gluconate <=> ADP + 2-Dehydro-3-deoxy-6-phospho-D-gluconate (R01541, EC 2.7.1.45). Catalysed by 2-dehydro-3-deoxygluconokinase: kdgK (BBta_2125).
  D-Xylulose 5-phosphate => D-Glyceraldehyde 3-phosphate. D-Xylulose 5-phosphate + Orthophosphate <=> Acetyl phosphate + D-Glyceraldehyde 3-phosphate + H2O (R01621, EC 4.1.2.9). Catalysed by xylulose-5-phosphate/fructose-6-phosphate phosphoketolase: xfp (BBta_2340).
  D-Fructose 1,6-bisphosphate => D-Fructose 6-phosphate. D-Fructose 1,6-bisphosphate + H2O <=> D-Fructose 6-phosphate + Orthophosphate (R00762, EC 3.1.3.11). Catalysed by fructose-1,6-bisphosphatase I: cbbF (BBta_0445), cbbF (BBta_6401); fructose-1,6-bisphosphatase II / sedoheptulose-1,7-bisphosphatase: glpX (BBta_3997).
  alpha-D-Glucose 6-phosphate <=> beta-D-Fructose 6-phosphate (R02740, EC 5.3.1.9). Catalysed by transaldolase / glucose-6-phosphate isomerase: BBta_6315.
  D-Gluconic acid => 6-Phospho-D-gluconate. ATP + D-Gluconic acid <=> ADP + 6-Phospho-D-gluconate (R01737, EC 2.7.1.12). Catalysed by gluconokinase: BBta_6318.
  D-Glycerate => 2-Phospho-D-glycerate. D-Glycerate + ATP <=> 2-Phospho-D-glycerate + ADP (R08572, EC 2.7.1.165). Catalysed by glycerate 2-kinase: BBta_7083.
  D-Glucono-1,5-lactone => D-Gluconic acid. D-Glucono-1,5-lactone + H2O <=> D-Gluconic acid (R01519, EC 3.1.1.17). Catalysed by gluconolactonase: BBta_6492, BBta_6274, BBta_4803, BBta_2832, BBta_2929.
  D-Ribose <=> D-Ribose 5-phosphate. ATP + D-Ribose <=> ADP + D-Ribose 5-phosphate (R01051, EC 2.7.1.15). Catalysed by ribokinase: BBta_7825, BBta_2837.
  alpha-D-Ribose 1-phosphate <=> D-Ribose 5-phosphate (R01057, EC 5.4.2.2). Catalysed by phosphoglucomutase: pgm (BBta_2244); phosphomannomutase / phosphoglucomutase: BBta_7350.
  beta-D-Glucose <=> D-Glucono-1,5-lactone. beta-D-Glucose + NAD+ <=> D-Glucono-1,5-lactone + NADH + H+ (R01520, EC 1.1.1.47). Catalysed by glucose 1-dehydrogenase: BBta_6708.
  beta-D-Glucose <=> D-Glucono-1,5-lactone. beta-D-Glucose + NADP+ <=> D-Glucono-1,5-lactone + NADPH + H+ (R01521, EC 1.1.1.47). Catalysed by glucose 1-dehydrogenase: BBta_6708.
  2-Deoxy-D-ribose 5-phosphate <=> D-Glyceraldehyde 3-phosphate. 2-Deoxy-D-ribose 5-phosphate <=> D-Glyceraldehyde 3-phosphate + Acetaldehyde (R01066, EC 4.1.2.4). Catalysed by deoxyribose-phosphate aldolase: BBta_7828.
  Deoxyribose <=> 2-Deoxy-D-ribose 5-phosphate. 2-Deoxy-D-ribose 5-phosphate + ADP <=> Deoxyribose + ATP (R02750, EC 2.7.1.15). Catalysed by ribokinase: BBta_7825, BBta_2837.
  D-Glucose => D-Glucono-1,5-lactone. D-Glucose + Ubiquinone <=> D-Glucono-1,5-lactone + Ubiquinol (R06620, EC 1.1.5.2). Catalysed by quinoprotein glucose dehydrogenase: gcd (BBta_7581).
  D-Ribose 1,5-bisphosphate => 5-Phospho-alpha-D-ribose 1-diphosphate. D-Ribose 1,5-bisphosphate + ATP <=> 5-Phospho-alpha-D-ribose 1-diphosphate + ADP (R06836, EC 2.7.4.23). Catalysed by ribose 1,5-bisphosphokinase: phnN (BBta_5841).

Modules complete in this genome:
  Pentose phosphate pathway (Pentose phosphate cycle) (M00004)
  PRPP biosynthesis, ribose-5P => PRPP (M00005)
  Pentose phosphate pathway, oxidative phase, glucose-6P => ribulose-5P (M00006)
  Pentose phosphate pathway, non-oxidative phase, fructose-6P => ribose-5P (M00007)
